# Ldb2
Organism: Rattus norvegicus (translated from human by orthology)
Identifier: A0A0G2K287

Regulation collected from pathway and interaction resources:
Rlim inhibits Ldb2 [DOMINO, HPRD, SIGNOR, SPIKE; PMID 11882901, 10431247]
Foxp3 regulates transcription of Ldb2 [HTRIdb; PMID 20554955]
Binding partners, no direction known: Lmo3 [DIP, HINT, HuRI; PMID 18330356]; Lmo4 [DIP, HINT, HPRD, HuRI, IntAct, Lit-BM-17, SPIKE; PMID 11751867, 18330356, 15231748, 20211142, 32296183]; Ssbp3 [DIP, HINT; PMID 18330356]; Tsnax [DIP, HINT, HuRI, IntAct; PMID 18330356, 32296183]